# Carbohydrate metabolism > nucleotide sugar biosynthesis > UDP-D-xylose biosynthesis

Organism: Punica granatum
Source: MapMan bin assignment (PLAZA 5.0)

Carbohydrate metabolism > nucleotide sugar biosynthesis > UDP-D-xylose biosynthesis > UDP-D-glucuronic acid decarboxylase (5):
- PGR004G2387
- PGR031G2934
- PGR044G0056
- PGR044G0842
- PGR119G2161

Carbohydrate metabolism > nucleotide sugar biosynthesis > UDP-D-xylose biosynthesis > UDP-D-apiose / UPD-D-xylose synthetase (2):
PGR102G2994 PGR119G2268

Identifier: 3.13.5
Parent bin: Carbohydrate metabolism > nucleotide sugar biosynthesis
Child terms with annotated genes: Carbohydrate metabolism > nucleotide sugar biosynthesis > UDP-D-xylose biosynthesis > UDP-D-glucuronic acid decarboxylase (5); Carbohydrate metabolism > nucleotide sugar biosynthesis > UDP-D-xylose biosynthesis > UDP-D-apiose / UPD-D-xylose synthetase (2)
